CTP biosynthesis via de novo pathway in Tenacibaculum holothuriorum

Class: Pyrimidine metabolism. Proteins placed by automatic annotation (unreviewed entries).

Sub-pathway: UDP from UMP (UMPK route)
Step 1 of 1: UMP kinase (EC 2.7.4.22). Genes: pyrH (WH52_13975, A0A1Y2PAU3)
  UMP + ATP = UDP + ADP [RHEA:24400]

Sub-pathway: CTP from UDP
Step 2 of 2: CTP synthase (glutamine hydrolyzing) (EC 6.3.4.2). Genes: pyrG (WH52_10335, A0A1Y2PBH1)
  UTP + L-glutamine + ATP + H2O = CTP + L-glutamate + ADP + phosphate + 2 H(+) [RHEA:26426]
  UTP + NH4(+) + ATP = CTP + ADP + phosphate + 2 H(+) [RHEA:16597]
  L-glutamine + H2O = L-glutamate + NH4(+) [RHEA:15889]
